cokagem C.okamuranus carotenoid curated: D-myo-inositol (1,4,5,6)-tetrakisphosphate biosynthesis
Organism: Cladosiphon okamuranus
3 reactions and 3 genes.

1. inositol 1,3,4-triphosphate 6 kinase
   D-myo-inositol (1,3,4)-trisphosphate + ATP -> D-myo-inositol (1,3,4,6)-tetrakisphosphate + ADP + H+  (cytosol)
   Genes: (g9038.t1) or (g9038.t2)

2. ATP:1D-myo-inositol-1,3,4,6-tetrakisphosphate 5-phosphotransferase
   ATP + D-myo-inositol (1,3,4,6)-tetrakisphosphate -> ADP + H+ + D-myo-inositol 1,3,4,5,6-pentakisphosphate  (cytosol)
   Genes: g11793.t1

3. ATP:1D-myo-inositol-1,4,5-trisphosphate 6-phosphotransferase
   ATP + D-myo-inositol (1,4,5,6)-tetrakisphosphate -> D-myo-inositol 1,3,4,5,6-pentakisphosphate + H+ + ADP  (cytosol)
   Genes: g11793.t1